Thiosulfate Disproportionation III (PW495627)

Organism: Escherichia coli (strain SMS-3-5 / SECEC)
Category: Metabolic
Propagated by homology from PW002060

Summary
Thiosulfate sulfurtransferase (also known as rhodanese) can facilitate the transfer of a sulfur atom from sulfur donors to nucleophilic sulfur acceptors, and it has been found in many major phyla (prokaryotic and eukaryotic). The role of thiosulfate sulfurtransferase might be the detoxification of cyanide in both bacteria and mammals, or it might also involve in formation of prosthetic groups in iron-sulfur proteins. In this pathway, thiosulfate and hydrogen cyanide have been catalyzed by thiosulfate sulfurtransferase to form thiocyanate and sulfite. Sulfite is used in later sulfur metabolism.

Proteins
Thiosulfate sulfurtransferase glpE; Sulfurtransferase; Membrane protein; Sulfate transport system permease protein cysT; Spermidine/putrescine import ATP-binding protein PotA

Genes in the diagram
glpE, pspE, EcSMS35_1433, EcSMS35_2788, cysP, cysT, cysW, potA

Compounds and other labels in the diagram
Adenosine diphosphate; Adenosine triphosphate; Hydrogen cyanide; Hydrogen Ion; Phosphate; Protein; Sulfate; Sulfite; Thiocyanate; Thiosulfate; Water